Organism: Medicago truncatula
Source: MapMan bin assignment (PLAZA 5.0)

Genes assigned to this bin (2):
- Medtr1g095660
- Medtr8g023550

MapMan bin: Protein homeostasis > ubiquitin-proteasome system > 26S proteasome > 19S regulatory particle > ATPase components > regulatory component RPT1
Identifier: 19.2.5.2.1.1
Parent bin: Protein homeostasis > ubiquitin-proteasome system > 26S proteasome > 19S regulatory particle > ATPase components
